Clusters of the STRING functional association network
Organism: Cynara cardunculus var. scolymus
Each line gives the genes, then the name.

Ccrd_026543, Ccrd_024365, Ccrd_008286, Ccrd_007885, Ccrd_007574, Ccrd_007272, Ccrd_013969 -> Mixed, incl. AP-2 adaptor complex, and EH domain
Ccrd_024600, Ccrd_005296, Ccrd_005135, Ccrd_003151, Ccrd_001327, Ccrd_023318, Ccrd_021565, Ccrd_016541, Ccrd_015176, Ccrd_012546, Ccrd_012280, Ccrd_026420, Ccrd_001013, Ccrd_019254, Ccrd_015980 -> Box H/ACA RNP complex, and mRNA pseudouridine synthesis
Ccrd_005135, Ccrd_003151, Ccrd_001327, Ccrd_023318, Ccrd_021565, Ccrd_016541, Ccrd_015176, Ccrd_012280, Ccrd_001013, Ccrd_015980 -> Box H/ACA snoRNA binding, and mRNA pseudouridine synthesis
Ccrd_003999, Ccrd_003697, Ccrd_020454, Ccrd_009403, Ccrd_009270, Ccrd_013378 -> ADP-ribosylation factor GTPase-activating protein AGD14-like, and Synaptobrevin-like
Ccrd_026868, Ccrd_026864, Ccrd_025615, Ccrd_007923, Ccrd_004707, Ccrd_019814, Ccrd_015416, Ccrd_014236, Ccrd_004561, Ccrd_021710, Ccrd_014463, Ccrd_012984, Ccrd_012987, Ccrd_012988, Ccrd_012154 -> Mixed, incl. Ubiquitin-specific protease C-terminal, and Tensin-type phosphatase domain
Ccrd_026868, Ccrd_026864, Ccrd_019814, Ccrd_015416, Ccrd_014236, Ccrd_021710, Ccrd_012154 -> Ubiquitin-specific protease C-terminal, and Tensin-type phosphatase domain
Ccrd_005135, Ccrd_023318, Ccrd_021565, Ccrd_016541, Ccrd_015176 -> Box H/ACA snoRNA binding, and Pseudouridine synthase II, N-terminal
Ccrd_025615, Ccrd_007923, Ccrd_004561, Ccrd_014463, Ccrd_012984, Ccrd_012987 -> Peroxisome fission, and Peptidase S54, rhomboid
Ccrd_026136, Ccrd_006139, Ccrd_023078, Ccrd_021949, Ccrd_007726, Ccrd_012630 -> Regulated-SNARE-like domain, and ABC transporter A
Ccrd_008232, Ccrd_007739, Ccrd_022436, Ccrd_015071, Ccrd_012417, Ccrd_022474 -> Other types of O-glycan biosynthesis, and Asparaginase activity
Ccrd_025094, Ccrd_008587, Ccrd_005347, Ccrd_002610, Ccrd_023723, Ccrd_022693, Ccrd_021189, Ccrd_015603, Ccrd_011698, Ccrd_008754, Ccrd_000677, Ccrd_000582, Ccrd_015660, Ccrd_006927, Ccrd_001936, Ccrd_016801 -> Dynamin, GTPase, and Tryptophan/tyrosine permease family
Ccrd_025094, Ccrd_023723, Ccrd_021189, Ccrd_015603, Ccrd_008754, Ccrd_000677 -> Dynamin, GTPase, and Tryptophan/tyrosine permease family
Ccrd_008587, Ccrd_002610, Ccrd_000582, Ccrd_006927, Ccrd_001936 -> Src homology 3 domains, and Dynamin stalk domain
Ccrd_024588, Ccrd_008338, Ccrd_002169, Ccrd_023382, Ccrd_015528, Ccrd_008532 -> Mixed, incl. ArfGAP ACAP1/2/3-like, and ADP-ribosylation factor GTPase-activating protein AGD11/12/13
Ccrd_004996, Ccrd_000943, Ccrd_000921, Ccrd_023818, Ccrd_021389, Ccrd_016057, Ccrd_013285, Ccrd_013274, Ccrd_013263, Ccrd_009324, Ccrd_008490, Ccrd_006664, Ccrd_006002, Ccrd_019767, Ccrd_017045, Ccrd_009264, Ccrd_025877, Ccrd_005945, Ccrd_004687 -> Mixed, incl. Amidohydrolase, and Leucine-rich repeats, typical (most populated) subfamily
Ccrd_004996, Ccrd_000943, Ccrd_000921, Ccrd_023818, Ccrd_008490, Ccrd_019767, Ccrd_017045, Ccrd_009264, Ccrd_005945, Ccrd_004687 -> Mixed, incl. Amidohydrolase, and Putative serine esterase (DUF676)
Ccrd_000921, Ccrd_008490, Ccrd_017045, Ccrd_009264, Ccrd_004687 -> Mixed, incl. Amb_all, and Pectinesterase inhibitor activity
Ccrd_021389, Ccrd_013285, Ccrd_013274, Ccrd_013263, Ccrd_006002 -> IAA-amino acid hydrolase ILR1-like, and Leucine-rich repeats, typical (most populated) subfamily
Ccrd_026858, Ccrd_026521, Ccrd_024221, Ccrd_008941, Ccrd_008319, Ccrd_007520, Ccrd_007051, Ccrd_006871, Ccrd_006497, Ccrd_006408, Ccrd_006345, Ccrd_005807, Ccrd_005660, Ccrd_005339, Ccrd_005184, Ccrd_003852, Ccrd_003952, Ccrd_000871, Ccrd_022657, Ccrd_022143, Ccrd_021547, Ccrd_021434, Ccrd_021256, Ccrd_021234, Ccrd_021231, Ccrd_020015, Ccrd_019689, Ccrd_019248, Ccrd_018775, Ccrd_018145, Ccrd_017758, Ccrd_017103, Ccrd_016962, Ccrd_016755, Ccrd_016290, Ccrd_016161, Ccrd_015370, Ccrd_015318, Ccrd_014430, Ccrd_013163, Ccrd_012611, Ccrd_012450, Ccrd_012197, Ccrd_011719, Ccrd_011288, Ccrd_025517, Ccrd_025384, Ccrd_007211, Ccrd_002334, Ccrd_019042, Ccrd_016164, Ccrd_015265, Ccrd_013351, Ccrd_011817, Ccrd_018022, Ccrd_017646, Ccrd_016159, Ccrd_015552, Ccrd_011439, Ccrd_010825 -> Mixed, incl. Receptor-like protein kinase ANXUR1-like, and Calcium-dependent protein kinase activity
Ccrd_024221, Ccrd_008941, Ccrd_008319, Ccrd_006871, Ccrd_006408, Ccrd_006345, Ccrd_003852, Ccrd_003952, Ccrd_000871, Ccrd_021434, Ccrd_021256, Ccrd_020015, Ccrd_019689, Ccrd_019248, Ccrd_017758, Ccrd_016161, Ccrd_015370, Ccrd_014430, Ccrd_012450, Ccrd_012197, Ccrd_011288, Ccrd_025517, Ccrd_019042, Ccrd_016164, Ccrd_013351, Ccrd_011817, Ccrd_018022, Ccrd_017646, Ccrd_016159, Ccrd_015552, Ccrd_011439 -> Mixed, incl. Receptor-like protein kinase ANXUR1-like, and Ran-specific GTPase-activating protein 1, Ran-binding domain
Ccrd_008941, Ccrd_008319, Ccrd_006871, Ccrd_006408, Ccrd_006345, Ccrd_003852, Ccrd_003952, Ccrd_000871, Ccrd_021434, Ccrd_021256, Ccrd_017758, Ccrd_016161, Ccrd_015370, Ccrd_014430, Ccrd_012450, Ccrd_012197, Ccrd_011288, Ccrd_025517, Ccrd_019042, Ccrd_016164, Ccrd_013351, Ccrd_011817, Ccrd_018022, Ccrd_016159, Ccrd_015552 -> Mixed, incl. Ran-specific GTPase-activating protein 1, Ran-binding domain, and Receptor-like protein kinase ANXUR1-like
Ccrd_006871, Ccrd_006345, Ccrd_003852, Ccrd_003952, Ccrd_000871, Ccrd_021256, Ccrd_017758, Ccrd_016161, Ccrd_015370, Ccrd_014430, Ccrd_016164, Ccrd_013351, Ccrd_018022, Ccrd_016159 -> Mixed, incl. Ran-specific GTPase-activating protein 1, Ran-binding domain, and Essential protein Yae1, N terminal
Ccrd_006871, Ccrd_003852, Ccrd_003952, Ccrd_016161, Ccrd_016164, Ccrd_013351 -> Mixed, incl. Essential protein Yae1, N terminal, and Ran-specific GTPase-activating protein 1, Ran-binding domain
Ccrd_008941, Ccrd_008319, Ccrd_006408, Ccrd_021434, Ccrd_012450, Ccrd_012197, Ccrd_011288, Ccrd_025517, Ccrd_019042, Ccrd_011817, Ccrd_015552 -> Mostly uncharacterized, incl. Jacalin-like lectin domain, and Transmembrane receptor protein tyrosine kinase activity
Ccrd_008941, Ccrd_006408, Ccrd_021434, Ccrd_011288, Ccrd_019042 -> Mixed, incl. PB1 domain, and Calcium-dependent protein kinase activity
Ccrd_024221, Ccrd_020015, Ccrd_019689, Ccrd_019248, Ccrd_017646, Ccrd_011439 -> Mixed, incl. Receptor-like cytosolic serine/threonine-protein kinase RBK1/2/STUNTED, and Protein kinase binding
Ccrd_026521, Ccrd_007520, Ccrd_007051, Ccrd_006497, Ccrd_005807, Ccrd_005660, Ccrd_005339, Ccrd_005184, Ccrd_022657, Ccrd_022143, Ccrd_021547, Ccrd_021234, Ccrd_021231, Ccrd_018775, Ccrd_018145, Ccrd_017103, Ccrd_016962, Ccrd_016755, Ccrd_016290, Ccrd_015318, Ccrd_013163, Ccrd_011719, Ccrd_025384, Ccrd_007211, Ccrd_002334, Ccrd_015265, Ccrd_010825 -> Mixed, incl. Calcium-dependent protein kinase activity, and CaM pathway
Ccrd_007520, Ccrd_005807, Ccrd_005660, Ccrd_005339, Ccrd_005184, Ccrd_022657, Ccrd_022143, Ccrd_021547, Ccrd_018775, Ccrd_017103, Ccrd_016755, Ccrd_016290, Ccrd_015318, Ccrd_013163, Ccrd_002334, Ccrd_015265, Ccrd_010825 -> Mixed, incl. Calcium-dependent protein kinase activity, and CaM pathway
Ccrd_005184, Ccrd_017103, Ccrd_016755, Ccrd_016290, Ccrd_015318, Ccrd_015265, Ccrd_010825 -> Mixed, incl. Wall-associated receptor kinase C-terminal, and Enzyme-linked receptor protein signaling pathway
Ccrd_025810, Ccrd_003433, Ccrd_002555, Ccrd_013138, Ccrd_007865, Ccrd_002114 -> Mixed, incl. Regulation of ribosome biogenesis, and DEAD-box helicase, OB fold
Ccrd_005339, Ccrd_022143, Ccrd_021547, Ccrd_018775, Ccrd_013163 -> Mixed, incl. CaM pathway, and Receptor-like kinase WAK-like
Ccrd_026521, Ccrd_021231, Ccrd_016962, Ccrd_011719, Ccrd_007211 -> Mixed, incl. CaM pathway, and Pattern recognition receptor signaling pathway
Ccrd_005243, Ccrd_020267, Ccrd_017786, Ccrd_016899, Ccrd_013460, Ccrd_011754, Ccrd_011066, Ccrd_014251, Ccrd_013244, Ccrd_002339 -> Mixed, incl. Response to cycloheximide, and Enzyme-linked receptor protein signaling pathway
Ccrd_020267, Ccrd_013460, Ccrd_011754, Ccrd_014251, Ccrd_002339 -> Mixed, incl. Response to cycloheximide, and Enzyme-linked receptor protein signaling pathway
Ccrd_007518, Ccrd_006353, Ccrd_015044, Ccrd_011149, Ccrd_015563 -> Mixed, incl. Pattern recognition receptor signaling pathway, and C-terminal to LisH motif.
Ccrd_004721, Ccrd_001698, Ccrd_017974, Ccrd_016150, Ccrd_015575 -> NAF/FISL domain, and Leaf vascular tissue pattern formation
Ccrd_026024, Ccrd_025507, Ccrd_007422, Ccrd_004970, Ccrd_004517, Ccrd_023402, Ccrd_020204, Ccrd_015030, Ccrd_012165, Ccrd_005478, Ccrd_001469, Ccrd_006410, Ccrd_021796 -> Mixed, incl. Pattern recognition receptor signaling pathway, and Proline-rich receptor-like protein kinase PERK1-13-like
Ccrd_004517, Ccrd_023402, Ccrd_020204, Ccrd_015030, Ccrd_012165, Ccrd_005478, Ccrd_001469 -> Mixed, incl. Lysin motif, and Pattern recognition receptor signaling pathway
Ccrd_026024, Ccrd_025507, Ccrd_007422, Ccrd_004970, Ccrd_006410, Ccrd_021796 -> Mixed, incl. Proline-rich receptor-like protein kinase PERK1-13-like, and Pattern recognition receptor signaling pathway
Ccrd_025662, Ccrd_025442, Ccrd_006014, Ccrd_005401, Ccrd_023148, Ccrd_019864, Ccrd_012851, Ccrd_012790, Ccrd_004262, Ccrd_003698, Ccrd_018320, Ccrd_014696, Ccrd_011278, Ccrd_010242, Ccrd_011122 -> Mixed, incl. Receptor-like kinase WAK-like, and Calcium-dependent protein kinase activity
